753.27 (emmamglass/PATHGENN): Pyrimidine metabolism
Organism: Pasteurella canis
70 reactions and 52 genes.
The model file names no subsystems; reactions are grouped by the subsystem or pathway that their identifiers have in BiGG, VMH, KEGG or MetaCyc, so a group may be only a fragment of its pathway.
Gene identifiers with a prefix, such as pmu:PM0565, appear to be sequence matches in KEGG and can belong to other species.

1. Beta-ureidopropionase (rxn33392_c), EC 3.5.1.6
   3-Ureidopropanoate + H2O + 2 H+ → beta-Alanine + CO2 + NH3  (cytosol)
   Genes: pdag:4362423_01191

2. 3-Ureidoisobutyrate amidohydrolase (rxn15490_c), EC 3.5.1.6
   3-Ureidoisobutyrate + H2O + 2 H+ → L-3-Amino-isobutyrate + CO2 + NH3  (cytosol)
   Genes: pdag:4362423_01191

3. 5-Methylcytosine aminohydrolase (rxn01025_c), EC 3.5.4.1
   5-Methylcytosine + H2O + H+ ⇌ Thymine + NH3  (cytosol)
   Genes: pmu:PM0565 or bbay:A4V04_06110

4. 5,6-Dihydrothymine:NAD+ oxidoreductase (rxn01027_c), EC 1.3.1.1
   Dihydrothymine + NAD ⇌ NADH + H+ + Thymine  (cytosol)
   Genes: abri:DFR85_02865

5. 5'-Nucleotidase (Dcmp) (rxn29952_c), EC 3.1.3.-, 3.1.3.5
   dCMP + H2O → Phosphate + Deoxycytidine  (cytosol)
   Genes: bih:BIP78_1623 or pmu:PM1612 or pdag:4362423_02114 or vig:BKP57_13970 or pdag:4362423_00968 or pdag:4362423_01418 or pmu:PM1545

6. Deoxycytidine aminohydrolase (rxn01800_c), EC 3.5.4.14, 3.5.4.5
   Deoxycytidine + H2O + H+ ⇌ Deoxyuridine + NH3  (cytosol)
   Genes: dau:Daud_2046 or pdag:4362423_00940

7. deoxyuridine:orthophosphate 2-deoxy-D-ribosyltransferase (rxn01799_c), EC 2.4.2.1, 2.4.2.23, 2.4.2.3
   Phosphate + Deoxyuridine ⇌ Uracil + deoxyribose-1-phosphate  (cytosol)
   Genes: pdag:4362423_01596 or pdag:4362423_01719

8. UMP diphosphorylase (rxn29942_c), EC 2.4.2.9
   Uracil + PRPP → UMP + PPi + H+  (cytosol)
   Genes: pmu:PM0019 or pmu:PM1207

9. Rxnqt-4150 (rxn31059_c), EC 3.1.3.5
   H2O + UMP → Phosphate + Uridine  (cytosol)
   Genes: bih:BIP78_1623 or pmu:PM1612 or pdag:4362423_02114 or vig:BKP57_13970 or pdag:4362423_01418 or pmu:PM1545

10. Cytidine Deaminase (rxn33463_c), EC 3.5.4.5
   Cytidine + H2O + H+ ⇌ Uridine + NH3  (cytosol)
   Genes: dau:Daud_2046 or pdag:4362423_00940

11. Uridine:Phosphate Alpha-D-Ribosyltransferase (rxn01366_c), EC 2.4.2.2, 2.4.2.3
   Phosphate + Uridine ⇌ Uracil + Ribose 1-phosphate  (cytosol)
   Genes: pdag:4362423_01719

12. 5,6-Dihydrouracil:NAD+ oxidoreductase (rxn00719_c), EC 1.3.1.1
   Hydrouracil + NAD ⇌ NADH + H+ + Uracil  (cytosol)
   Genes: abri:DFR85_02865

13. ITP:uridine 5'-phosphotransferase (rxn00715_c), EC 2.7.1.48
   ITP + Uridine ⇌ H+ + IDP + UMP  (cytosol)
   Genes: pmu:PM0952

14. ITP:cytidine 5'-phosphotransferase (rxn00707_c), EC 2.7.1.48
   ITP + Cytidine ⇌ CMP + H+ + IDP  (cytosol)
   Genes: pmu:PM0952

15. Ump Kinase (rxn32095_c), EC 2.7.4.14, 2.7.4.22, 2.7.4.4
   ATP + H+ + UMP ⇌ ADP + UDP  (cytosol)
   Genes: pmu:PM1986 or pmu:PM0802

16. dUTP:uridine 5'-phosphotransferase (rxn01679_c), EC 2.7.1.48
   Uridine + dUTP ⇌ H+ + UMP + dUDP  (cytosol)
   Genes: pmu:PM0952

17. dGTP:uridine 5'-phosphotransferase (rxn01370_c), EC 2.7.1.48
   dGTP + Uridine ⇌ H+ + UMP + dGDP  (cytosol)
   Genes: pmu:PM0952

18. GTP:uridine 5'-phosphotransferase (rxn38833_c), EC 2.7.1.48
   GTP + Uridine ⇌ GDP + H+ + UMP  (cytosol)
   Genes: pmu:PM0952

19. UTP:uridine 5'-phosphotransferase (rxn00712_c), EC 2.7.1.48
   UTP + Uridine ⇌ UDP + H+ + UMP  (cytosol)
   Genes: pmu:PM0952

20. dCTP:uridine 5'-phosphotransferase (rxn01674_c), EC 2.7.1.48
   Uridine + dCTP ⇌ H+ + UMP + dCDP  (cytosol)
   Genes: pmu:PM0952

21. dTTP:uridine 5'-phosphotransferase (rxn01516_c), EC 2.7.1.48
   Uridine + TTP ⇌ H+ + UMP + dTDP  (cytosol)
   Genes: pmu:PM0952

22. ATP:uridine 5'-phosphotransferase (rxn38831_c), EC 2.7.1.48
   ATP + Uridine ⇌ ADP + H+ + UMP  (cytosol)
   Genes: pmu:PM0952

23. dATP:uridine 5'-phosphotransferase (rxn01129_c), EC 2.7.1.48
   dATP + Uridine ⇌ H+ + UMP + dADP  (cytosol)
   Genes: pmu:PM0952

24. dATP:cytidine 5'-phosphotransferase (rxn01128_c), EC 2.7.1.48
   dATP + Cytidine ⇌ CMP + H+ + dADP  (cytosol)
   Genes: pmu:PM0952

25. Thymidylate Kinase (rxn33672_c), EC 2.7.4.12, 2.7.4.13, 2.7.4.9
   ATP + H+ + dTMP ⇌ dTDP + ADP  (cytosol)
   Genes: pdag:4362423_01471 or sesp:BN6_03330

26. Dtdp Phosphotransferase (rxn32898_c), EC 2.7.4.6
   ATP + dTDP ⇌ TTP + ADP  (cytosol)
   Genes: pul:NT08PM_0198

27. dTTP:cytidine 5'-phosphotransferase (rxn01515_c), EC 2.7.1.48
   TTP + Cytidine ⇌ CMP + H+ + dTDP  (cytosol)
   Genes: pmu:PM0952

28. 2'-Deoxycytidine diphosphate:oxidized-thioredoxin 2'-oxidoreductase (rxn30430_c), EC 1.17.4.1
   CDP + trdrd ⇌ dCDP + H2O + trdox  (cytosol)
   Genes: pul:NT08PM_0554 or pmu:PM0719 or mev:Metev_0772

29. Dcdp Phosphotransferase (rxn32308_c), EC 2.7.4.6
   ATP + dCDP ⇌ ADP + dCTP  (cytosol)
   Genes: pul:NT08PM_0198

30. Dctp Deaminase (rxn32567_c), EC 3.5.4.13
   dCTP + H2O + H+ ⇌ NH3 + dUTP  (cytosol)
   Genes: pmu:PM0951

31. Dutp Pyrophosphatase (rxn32257_c), EC 3.6.1.19, 3.6.1.23
   dUTP + H2O → dUMP + PPi + 2 H+  (cytosol)
   Genes: cst:CLOST_0588 or pmu:PM1154 or pdag:4362423_01458

32. 5'-Nucleotidase (Dump) (rxn29956_c), EC 3.1.3.5
   H2O + dUMP → Phosphate + Deoxyuridine  (cytosol)
   Genes: bih:BIP78_1623 or pmu:PM1612 or pdag:4362423_02114 or vig:BKP57_13970 or pdag:4362423_00968 or pdag:4362423_01418 or pmu:PM1545

33. ATP:deoxyuridine 5'-phosphotransferase (rxn01518_c), EC 2.7.1.21
   ATP + Deoxyuridine ⇌ ADP + H+ + dUMP  (cytosol)
   Genes: pmu:PM1236

34. ATP:dUMP phosphotransferase (rxn30447_c), EC 2.7.4.4, 2.7.4.9
   ATP + H+ + dUMP ⇌ ADP + dUDP  (cytosol)
   Genes: pdag:4362423_01471 or sesp:BN6_03330

35. 2'-Deoxyuridine 5'-diphosphate:oxidized-thioredoxin (rxn30431_c), EC 1.17.4.1
   UDP + trdrd ⇌ dUDP + H2O + trdox  (cytosol)
   Genes: pul:NT08PM_0554 or pmu:PM0719 or mev:Metev_0772

36. Dudp Phosphotransferase (rxn33340_c), EC 2.7.4.6
   ATP + dUDP ⇌ ADP + dUTP  (cytosol)
   Genes: pul:NT08PM_0198

37. dUTP:cytidine 5'-phosphotransferase (rxn01706_c), EC 2.7.1.48
   dUTP + Cytidine ⇌ CMP + H+ + dUDP  (cytosol)
   Genes: pmu:PM0952

38. Thioredoxin Reductase (Nadph) (rxn32758_c), EC 1.6.4.5, 1.8.1.9
   trdox + NADPH + H+ ⇌ trdrd + NADP  (cytosol)
   Genes: pmu:PM0573 or halr:EFA46_010485 or mhad:B586_16720 or tfa:BW733_11380 or hlr:HALLA_16110

39. 5,10-Methylenetetrahydrofolate:dUMP C-methyltransferase (rxn32556_c), EC 2.1.1.45
   5-10-Methylenetetrahydrofolate + dUMP → dTMP + Dihydrofolate  (cytosol)
   Genes: pul:NT08PM_1261

40. 5'-nucleotidase (dTMP) (rxn29955_c), EC 3.1.3.35, 3.1.3.5
   dTMP + H2O → Thymidine + Phosphate  (cytosol)
   Genes: bih:BIP78_1623 or pmu:PM1612 or pdag:4362423_02114 or vig:BKP57_13970 or pdag:4362423_00968 or pdag:4362423_01418 or pmu:PM1545

41. ATP:thymidine 5'-phosphotransferase (rxn01143_c), EC 2.7.1.21
   Thymidine + ATP ⇌ dTMP + ADP + H+  (cytosol)
   Genes: pmu:PM1236

42. dCTP:cytidine 5'-phosphotransferase (rxn01705_c), EC 2.7.1.48
   dCTP + Cytidine ⇌ CMP + H+ + dCDP  (cytosol)
   Genes: pmu:PM0952

43. Cytidylate Kinase (rxn28376_c), EC 2.7.4.14, 2.7.4.25
   ATP + H+ + dCMP ⇌ ADP + dCDP  (cytosol)
   Genes: pmu:PM0802

44. dGTP:cytidine 5'-phosphotransferase (rxn01510_c), EC 2.7.1.48
   dGTP + Cytidine ⇌ CMP + H+ + dGDP  (cytosol)
   Genes: pmu:PM0952

45. Cytidine-5'-Monophosphate Phosphohydrolase (rxn32982_c), EC 3.1.3.5, 3.1.3.91
   H2O + CMP → Phosphate + Cytidine  (cytosol)
   Genes: bih:BIP78_1623 or pmu:PM1612 or pdag:4362423_02114 or vig:BKP57_13970 or pdag:4362423_01418 or pmu:PM1545

46. UTP:cytidine 5'-phosphotransferase (rxn00368_c), EC 2.7.1.48
   UTP + Cytidine ⇌ UDP + CMP + H+  (cytosol)
   Genes: pmu:PM0952

47. ATP:cytidine 5'-phosphotransferase (rxn00365_c), EC 2.7.1.-, 2.7.1.213, 2.7.1.48
   ATP + Cytidine ⇌ ADP + CMP + H+  (cytosol)
   Genes: pmu:PM0952

48. GTP:cytidine 5'-phosphotransferase (rxn00369_c), EC 2.7.1.-, 2.7.1.48
   GTP + Cytidine ⇌ GDP + CMP + H+  (cytosol)
   Genes: pmu:PM0952

49. CARBPSYN-RXN (rxn38060_c), EC 6.3.5.5
   H2O + 2 ATP + L-Glutamine + H2CO3 → Carbamoylphosphate + 2 ADP + Phosphate + L-Glutamate + 2 H+  (cytosol)
   Genes: pdag:4362423_01826 or pdag:4362423_01829 or haxi:HAALTHF_04080n or afl:Aflv_2147

50. ODCase (rxn38244_c), EC 4.1.1.23
   Orotidylic acid + H+ → CO2 + UMP  (cytosol)
   Genes: pmu:PM0797

51. 3-Hydroxypropionate:Nadp+ Oxidoreductase (rxn16149_c), EC 1.1.1.-, 1.1.1.298
   Hydracrylic acid + NADP ⇌ 3-Oxopropanoate + NADPH + H+  (cytosol)
   Genes: pdag:4362423_00809 or bhd:BHYOB78_08710

52. Udpglucose Pyrophosphohydrolase (rxn29978_c), EC 3.6.1.45, 3.6.1.8, 3.6.1.9
   H2O + UDP-glucose → 2 H+ + Glucose-1-phosphate + UMP  (cytosol)
   Genes: pmu:PM1285

53. OPRT (rxn38243_c), EC 2.4.2.10
   PPi + H+ + Orotidylic acid ⇌ Orotate + PRPP  (cytosol)
   Genes: pdag:4362423_01422

54. (S)-Dihydroorotate:Nad+ Oxidoreductase (rxn01361_c), EC 1.3.1.14, 1.3.3.2
   S-Dihydroorotate + NAD ⇌ NADH + H+ + Orotate  (cytosol)
   Genes: abi:Aboo_0832

55. (S)-dihydroorotate:quinone oxidoreductase (rxn31423_c), EC 1.3.5.2
   S-Dihydroorotate + Chinone ⇌ Orotate + Quinol  (cytosol)
   Genes: pdag:4362423_00755

56. 2',3'-Cyclic UMP 3'-nucleotidohydrolase (rxn19341_c), EC 3.1.4.16
   2',3'-Cyclic UMP + H2O ⇌ 3'-UMP + H+  (cytosol)
   Genes: vig:BKP57_13970 or pdag:4362423_01372

57. 3'-nucleotidase (3'-UMP) (rxn17767_c), EC 3.1.3.6
   H2O + 3'-UMP → Phosphate + Uridine  (cytosol)
   Genes: vig:BKP57_13970 or pdag:4362423_01372

58. 2',3'-Cyclic CMP 3'-nucleotidohydrolase (rxn19340_c), EC 3.1.4.16
   2',3'-Cyclic CMP + H2O ⇌ 3'-CMP + H+  (cytosol)
   Genes: vig:BKP57_13970 or pdag:4362423_01372

59. 3'-nucleotidase (3'-cMP) (rxn17766_c), EC 3.1.3.6
   H2O + 3'-CMP → Phosphate + Cytidine  (cytosol)
   Genes: vig:BKP57_13970 or pdag:4362423_01372

60. Cytidine-5'-Monophosphate Phosphoribohydrolase (rxn15049_c), EC 3.2.2.10
   H2O + CMP ⇌ Cytosine + alpha-D-Ribose 5-phosphate  (cytosol)
   Genes: pmu:PM0475

61. Cytosine aminohydrolase (rxn00717_c), EC 3.5.4.1
   Cytosine + H2O + H+ → Uracil + NH3  (cytosol)
   Genes: pmu:PM0565 or bbay:A4V04_06110

62. ATP:UDP phosphotransferase (rxn33550_c), EC 2.7.4.6
   ATP + UDP ⇌ ADP + UTP  (cytosol)
   Genes: pul:NT08PM_0198

63. CTP synthase (rxn33242_c), EC 6.3.4.2
   H2O + ATP + L-Glutamine + UTP → ADP + Phosphate + L-Glutamate + CTP + 2 H+  (cytosol)
   Genes: pmu:PM1872 or hhm:BN341_18130

64. Ctp Diphosphohydrolase (Diphosphate-Forming) (rxn00367_c), EC 3.6.1.-, 3.6.1.65, 3.6.1.8
   CTP + H2O → PPi + CMP + 2 H+  (cytosol)
   Genes: pmu:PM1285

65. CTP aminohydrolase (rxn00407_c), EC 3.5.4.13
   H2O + CTP + H+ ⇌ NH3 + UTP  (cytosol)
   Genes: pmu:PM0951

66. Utp:Ammonia Ligase (Adp-Forming) (rxn32058_c), EC 6.3.4.2
   ATP + NH3 + UTP → ADP + Phosphate + CTP + 2 H+  (cytosol)
   Genes: pmu:PM1872 or hhm:BN341_18130

67. ATP:CDP phosphotransferase (rxn32981_c), EC 2.7.4.6
   ATP + CDP ⇌ ADP + CTP  (cytosol)
   Genes: pul:NT08PM_0198

68. Uridine triphosphate pyrophosphohydrolase (rxn00463_c), EC 3.6.1.19, 3.6.1.8
   H2O + UTP → PPi + 2 H+ + UMP  (cytosol)
   Genes: pmu:PM1285

69. Atp:2'-Deoxy-5-Hydroxymethylcytidine-5'-Diphosphate Phosphotransferase (rxn00107_c), EC 2.7.4.6
   2'-Deoxy-5-hydroxymethylcytidine-5'-diphosphate + ATP ⇌ 2'-Deoxy-5-hydroxymethylcytidine-5'-triphosphate + ADP  (cytosol)
   Genes: pul:NT08PM_0198

70. Cytidylate Kinase (rxn27766_c), EC 2.7.4.14, 2.7.4.25
   ATP + CMP + H+ ⇌ ADP + CDP  (cytosol)
   Genes: pmu:PM0802

Genes: pdag:4362423_01191, cst:CLOST_0588, pmu:PM1154, pdag:4362423_01458, pmu:PM0565, bbay:A4V04_06110, pmu:PM0573, halr:EFA46_010485, mhad:B586_16720, tfa:BW733_11380, hlr:HALLA_16110, pmu:PM0019, pmu:PM1207, pul:NT08PM_0554, pmu:PM0719, mev:Metev_0772, dau:Daud_2046, pdag:4362423_00940, bih:BIP78_1623, pmu:PM1612, pdag:4362423_02114, vig:BKP57_13970, pdag:4362423_00968, pdag:4362423_01418, pmu:PM1545, pdag:4362423_01826, pdag:4362423_01829, haxi:HAALTHF_04080n, afl:Aflv_2147, pmu:PM1872, hhm:BN341_18130, pmu:PM0797, pdag:4362423_00809, bhd:BHYOB78_08710, pmu:PM1285, pdag:4362423_01422, pdag:4362423_01372, abi:Aboo_0832, pmu:PM0475, pdag:4362423_01471, sesp:BN6_03330, pdag:4362423_00755, pdag:4362423_01596, pdag:4362423_01719, pmu:PM0951, pmu:PM1986, pmu:PM0802, pul:NT08PM_0198, abri:DFR85_02865, pul:NT08PM_1261, pmu:PM1236, pmu:PM0952